Organism: Acidihalobacter aeolianus. Proteins placed by automatic annotation (unreviewed entries).

Sub-pathway: iminoaspartate from L-aspartate (oxidase route)
Step 1 of 1: L-aspartate oxidase (EC 1.4.3.16). Genes: BJI67_09515 (A0A1D8K8K2)
  L-aspartate + O2 = iminosuccinate + H2O2 [RHEA:25876]

Sub-pathway: nicotinate D-ribonucleotide from nicotinate
Step 1 of 1: nicotinate phosphoribosyltransferase (EC 6.3.4.21). Genes: BJI67_10865 (A0A1D8K981)
  5-phospho-alpha-D-ribose 1-diphosphate + nicotinate + ATP + H2O = nicotinate beta-D-ribonucleotide + ADP + phosphate + diphosphate [RHEA:36163]

Sub-pathway: deamido-NAD(+) from nicotinate D-ribonucleotide
Step 1 of 1: nicotinate-nucleotide adenylyltransferase (EC 2.7.7.18). Genes: nadD (BJI67_11190, A0A1D8KCC7)
  nicotinate beta-D-ribonucleotide + ATP + H(+) = deamido-NAD(+) + diphosphate [RHEA:22860]

Sub-pathway: NAD(+) from deamido-NAD(+) (L-Gln route)
Step 1 of 1: NAD(+) synthase (glutamine-hydrolyzing) (EC 6.3.5.1). Genes: nadE (BJI67_13180, A0A1D8KA92)
  deamido-NAD(+) + L-glutamine + ATP + H2O = L-glutamate + AMP + diphosphate + NAD(+) + H(+) [RHEA:24384]

Not placed at a step:
Other members. Genes: BJI67_15405 (A0A1D8KCM9)

Pathway: NAD(+) biosynthesis (cofactor biosynthesis) in Acidihalobacter aeolianus.
